A KEGG organism pathway
Organism: Cytobacillus solani (Prokaryotes > Bacteria > Bacilli > Cytobacillus)
The steps and any description are KEGG's general ones. This genome's genes are matched to them by orthology.
Only part of this genome's gene assignments is listed here.

## Genes
  ligA (LIS82_03300): NAD-dependent DNA ligase LigA [K01972; EC 6.5.1.2]
  polA (LIS82_20810): DNA polymerase I [K02335; EC 2.7.7.7]
  LIS82_02355: AAA family ATPase [K03657; EC 5.6.2.4]
  pcrA (LIS82_03295): DNA helicase PcrA [K03657; EC 5.6.2.4]
  LIS82_09540: ATP-dependent helicase [K03657; EC 5.6.2.4]
  LIS82_16075: AAA family ATPase [K03657; EC 5.6.2.4]
  LIS82_27325: UvrD-helicase domain-containing protein [K03657; EC 5.6.2.4]
  uvrA (LIS82_24030): excinuclease ABC subunit UvrA [K03701]
  uvrB (LIS82_24035): excinuclease ABC subunit UvrB [K03702]
  uvrC (LIS82_20540): excinuclease ABC subunit UvrC [K03703]
  mfd (LIS82_00325): transcription-repair coupling factor [K03723; EC 5.6.2.4]

The pathway described above: Nucleotide excision repair - Cytobacillus solani
KEGG pathway csoa03420
Class: Genetic Information Processing > Replication and repair
